A KEGG organism pathway
Organism: Sinorhizobium alkalisoli (Prokaryotes > Bacteria > Alphaproteobacteria > Sinorhizobium)
Projected from a reference pathway through KEGG orthologs, so not all of it need apply to this organism.

Genes:
* EKH55_0107: Long-chain-fatty-acid--CoA ligase [K01897; EC 6.2.1.3]
* EKH55_3447: NADH pyrophosphatase [K03426; EC 3.6.1.22]
* EKH55_4358: Malonyl-CoA decarboxylase [K01578; EC 4.1.1.9]
* EKH55_4314: Serine--glyoxylate aminotransferase [K00830; EC 2.6.1.44, 2.6.1.45, 2.6.1.51]
* EKH55_1621: Isocitrate dehydrogenase [NADP] [K00031; EC 1.1.1.42]
* EKH55_5416: Hydroxymethylglutaryl-CoA lyase [K01640; EC 4.1.3.4]
* EKH55_0736: Superoxide dismutase [Cu-Zn] precursor [K04565; EC 1.15.1.1]
* EKH55_0602: Manganese superoxide dismutase [K04564; EC 1.15.1.1]

Name of this pathway: Peroxisome - Sinorhizobium alkalisoli
KEGG pathway eak04146
Class: Cellular Processes > Transport and catabolism
